L-homocysteine biosynthesis in Yarrowia lipolytica CLIB122

Class: Amino-acid biosynthesis. Proteins placed by automatic annotation (unreviewed entries).

Sub-pathway: L-homocysteine from S-adenosyl-L-homocysteine
Step 1 of 1: adenosylhomocysteinase (EC 3.13.2.1). Genes: YALI0_F11759g (Q6C211)
  S-adenosyl-L-homocysteine + H2O = L-homocysteine + adenosine [RHEA:21708]
